One subsystem of EMBL GEMs Prosthecomicrobium hirschii 16, a genome-scale metabolic model of Prosthecomicrobium hirschii 16: 14 reactions and 1 gene.
The model file names no subsystems; reactions are grouped by the subsystem or pathway that their identifiers have in BiGG, VMH, KEGG or MetaCyc, so a group may be only a fragment of its pathway.

reaction | equation | compartment | EC | gene rule | PMID
DPHAPC100 | CoA + C10:0-Medium-chain length Polyhydroxyalkanoate. -> (R)-Hydroxydecanoyl-CoA + Medium-chain length Polyhydroxyalkanoate growing. | cytosol | - | - | -
PHAPC100 | (R)-Hydroxydecanoyl-CoA + Medium-chain length Polyhydroxyalkanoate growing. -> CoA + C10:0-Medium-chain length Polyhydroxyalkanoate. | cytosol | - | WP_054357061.1 | -
PHAPC120 | (R)-3-Hydroxydodecanoyl-CoA + Medium-chain length Polyhydroxyalkanoate growing. -> CoA + C12:0-Medium-chain length Polyhydroxyalkanoate. | cytosol | - | WP_054357061.1 | -
DPHAPC120 | CoA + C12:0-Medium-chain length Polyhydroxyalkanoate. -> (R)-3-Hydroxydodecanoyl-CoA + Medium-chain length Polyhydroxyalkanoate growing. | cytosol | - | - | -
PHAPC121 | (R)-Hydroxydodecanoyl-5-en-CoA + Medium-chain length Polyhydroxyalkanoate growing. -> CoA + C12:1-Medium-chain length Polyhydroxyalkanoate. | cytosol | - | WP_054357061.1 | -
DPHAPC121 | CoA + C12:1-Medium-chain length Polyhydroxyalkanoate. -> (R)-Hydroxydodecanoyl-5-en-CoA + Medium-chain length Polyhydroxyalkanoate growing. | cytosol | - | - | -
PHAPC140 | (R)-3-hydroxytetradecanoyl-coa + Medium-chain length Polyhydroxyalkanoate growing. -> CoA + C14:0-Medium-chain length Polyhydroxyalkanoate. | cytosol | - | WP_054357061.1 | -
DPHAPC140 | CoA + C14:0-Medium-chain length Polyhydroxyalkanoate. -> (R)-3-hydroxytetradecanoyl-coa + Medium-chain length Polyhydroxyalkanoate growing. | cytosol | - | - | -
PHAPC141 | (R)-3-hydroxy-cis-myristol-7-eoyl-CoA + Medium-chain length Polyhydroxyalkanoate growing. -> CoA + C14:1-Medium-chain length Polyhydroxyalkanoate. | cytosol | - | WP_054357061.1 | -
DPHAPC141 | CoA + C14:1-Medium-chain length Polyhydroxyalkanoate. -> (R)-3-hydroxy-cis-myristol-7-eoyl-CoA + Medium-chain length Polyhydroxyalkanoate growing. | cytosol | - | - | -
PHAPC60 | (R)-Hydroxyhexanoyl-CoA + Medium-chain length Polyhydroxyalkanoate growing. -> CoA + C6:0-Medium-chain length Polyhydroxyalkanoate | cytosol | - | WP_054357061.1 | -
DPHAPC60 | CoA + C6:0-Medium-chain length Polyhydroxyalkanoate -> (R)-Hydroxyhexanoyl-CoA + Medium-chain length Polyhydroxyalkanoate growing. | cytosol | - | - | -
PHAPC80 | (R)-Hydroxyoctanoyl-CoA + Medium-chain length Polyhydroxyalkanoate growing. -> CoA + C8:0-Medium-chain length Polyhydroxyalkanoate. | cytosol | - | WP_054357061.1 | -
DPHAPC80 | CoA + C8:0-Medium-chain length Polyhydroxyalkanoate. -> (R)-Hydroxyoctanoyl-CoA + Medium-chain length Polyhydroxyalkanoate growing. | cytosol | - | - | -

Subsystem: PHAs Metabolism